# Protein homeostasis > ubiquitin-proteasome system > membrane-associated protein degradation > ER-associated protein degradation (ERAD) > substrate extraction > membrane protein retrotranslocase (DFM1)

Organism: Chenopodium quinoa
Source: MapMan bin assignment (PLAZA 5.0)

Genes assigned to this bin (4):
- AUR62012681
- AUR62021379
- AUR62021975
- LOC110692336 (derlin-1-like)

Identifier: 19.2.4.2.2.2
Parent bin: Protein homeostasis > ubiquitin-proteasome system > membrane-associated protein degradation > ER-associated protein degradation (ERAD) > substrate extraction
